Primary bile acid biosynthesis in Levilactobacillus acidifarinae DSM 19394 = JCM 15949
Subsystem of Lactobacillus acidifarinae DSM 19394 (Tjmoutinho/Lactobacillus), a genome-scale metabolic model of Levilactobacillus acidifarinae DSM 19394 = JCM 15949. It holds 8 reactions and 5 genes.
The model file names no subsystems; reactions are grouped by the subsystem or pathway that their identifiers have in BiGG, VMH, KEGG or MetaCyc, so a group may be only a fragment of its pathway.

- H2O + Taurochenodeoxycholate <-> Taurine + Chenodiol in the cytosol. chenodeoxycholoyltaurine amidohydrolase (EC 3.5.1.24, 3.5.1.74), encoded by 1423715_._3_._peg_._2057 or 1423715_._3_._peg_._2803 or 1423715_._3_._peg_._687.
- H2O + Taurocholate <-> Taurine + Cholate in the cytosol. Taurocholate amidohydrolase (EC 3.5.1.24), encoded by 1423715_._3_._peg_._2057 or 1423715_._3_._peg_._2803 or 1423715_._3_._peg_._687.
- H2O + Glycocholate <-> Glycine + Cholate in the cytosol. Glycocholate amidohydrolase (EC 3.5.1.24), encoded by 1423715_._3_._peg_._2057 or 1423715_._3_._peg_._2803 or 1423715_._3_._peg_._687.
- H2O + Glycochenodeoxycholate <-> Glycine + Chenodiol in the cytosol. Glycochenodeoxycholate amidohydrolase (EC 3.5.1.24), encoded by 1423715_._3_._peg_._2057 or 1423715_._3_._peg_._2803 or 1423715_._3_._peg_._687.
- Propionyl-CoA + Choloyl-CoA <-> CoA + 3alpha,7alpha,12alpha-Trihydroxy-5beta-24-oxocholestanoyl-CoA in the cytosol. 3alpha,7alpha,12alpha-trihydroxy-5beta-cholanoyl-CoA:propanoyl-CoA C-acyltransferase (EC 2.3.1.176), encoded by 1423715_._3_._peg_._1566.
- NAD + 3alpha,7alpha,12alpha,24-Tetrahydroxy-5beta-cholestanoyl-CoA <-> NADH + H+ + 3alpha,7alpha,12alpha-Trihydroxy-5beta-24-oxocholestanoyl-CoA in the cytosol. 3alpha,7alpha,12alpha,24-tetrahydroxy-5beta-cholestanoyl-CoA:NAD+ oxidoreductase (EC 1.1.1.35), encoded by 1423715_._3_._peg_._2610.
- NAD + 3alpha,7alpha,24-Trihydroxy-5beta-cholestanoyl-CoA <-> NADH + H+ + 3alpha,7alpha-Dihydroxy-5beta-24-oxocholestanoyl-CoA in the cytosol. 3alpha,7alpha,24-trihydroxy-5beta-cholestanoyl-CoA:NAD+ oxidoreductase (EC 1.1.1.35), encoded by 1423715_._3_._peg_._2610.
- Propionyl-CoA + Chenodeoxycholoyl-CoA <-> CoA + 3alpha,7alpha-Dihydroxy-5beta-24-oxocholestanoyl-CoA in the cytosol. Propanoyl-CoA:acetyl-CoA C-acyltransferase (EC 2.3.1.176), encoded by 1423715_._3_._peg_._1566.

Genes: 1423715_._3_._peg_._2057, 1423715_._3_._peg_._2803, 1423715_._3_._peg_._687, 1423715_._3_._peg_._1566, 1423715_._3_._peg_._2610